Regulon: RrC305_p3 targets
Species: Raphanus raphanistrum
Database: PlantRegMap
Method: promoter scan with the factor's binding motif, no further support

Genes with the motif in their promoter (341):
RrC10060_p2, RrC10088_p1, RrC10133_p1, RrC10181_p2, RrC10310_p1, RrC1033_p6, RrC10347_p1, RrC10361_p1, RrC1038_p3, RrC10753_p1, RrC10844_p2, RrC10894_p1, RrC10910_p1, RrC10_p11, RrC11030_p1, RrC1111_p8, RrC1120_p3, RrC1130_p2, RrC1131_p1, RrC113_p1, RrC11410_p1, RrC11548_p1, RrC11624_p1, RrC11628_p1, RrC1165_p2,
RrC11678_p3, RrC11873_p1, RrC11906_p2, RrC1192_p2, RrC11992_p2, RrC12020_p2, RrC12130_p1, RrC12169_p1, RrC1216_p4, RrC12248_p2, RrC1233_p4, RrC12428_p1, RrC1244_p3, RrC1244_p4, RrC1259_p2, RrC12605_p1, RrC12605_p2, RrC12614_p1, RrC1269_p4, RrC12849_p2, RrC128_p3, RrC12932_p1, RrC129_p6, RrC13076_p1, RrC130_p1,
RrC13101_p1, RrC132_p6, RrC13326_p1, RrC13346_p1, RrC134_p8, RrC1366_p3, RrC1373_p3, RrC13865_p1, RrC1387_p5, RrC1387_p6, RrC1394_p2, RrC14046_p1, RrC14174_p1, RrC14343_p2, RrC1447_p1, RrC14503_p1, RrC14705_p1, RrC14893_p1, RrC148_p7, RrC14930_p2, RrC14941_p2, RrC150_p6, RrC1521_p2, RrC1523_p1, RrC15416_p1,
RrC15434_p1, RrC1544_p4, RrC15488_p1, RrC157_p6, RrC15_p1, RrC1643_p1, RrC1649_p1, RrC1661_p1, RrC1664_p4, RrC1696_p3, RrC16_p1, RrC16_p15, RrC17018_p1, RrC1719_p6, RrC17290_p1, RrC17351_p1, RrC17649_p2, RrC17676_p1, RrC176_p11, RrC1779_p3, RrC1794_p5, RrC17999_p1, RrC17_p15, RrC18086_p1, RrC1808_p1,
RrC1831_p1, RrC18360_p1, RrC1839_p4, RrC183_p8, RrC1840_p4, RrC18433_p1, RrC184_p1, RrC1884_p3, RrC1921_p5, RrC19310_p1, RrC1940_p3, RrC1_p9, RrC2011_p5, RrC2030_p3, RrC20379_p1, RrC2055_p6, RrC20575_p1, RrC20597_p1, RrC2072_p1, RrC20850_p1, RrC21093_p1, RrC21163_p1, RrC21167_p1, RrC21195_p1, RrC21204_p1,
RrC2126_p1, RrC2135_p1, RrC2147_p3, RrC214_p7, RrC2152_p2, RrC21781_p1, RrC217_p5, RrC2202_p4, RrC224_p3, RrC224_p4, RrC22705_p1, RrC228_p1, RrC22993_p1, RrC2307_p1, RrC2307_p2, RrC23307_p1, RrC2368_p3, RrC23747_p1, RrC23833_p1, RrC2389_p1, RrC24129_p1, RrC24147_p1, RrC242_p3, RrC24401_p2, RrC2453_p1,
RrC24733_p1, RrC2481_p2, RrC24833_p1, RrC2483_p1, RrC25016_p1, RrC251_p4, RrC2522_p2, RrC25244_p1, RrC25299_p1, RrC2532_p5, RrC25777_p1, RrC2580_p2, RrC25989_p1, RrC26428_p1, RrC2642_p1, RrC26672_p1, RrC2713_p3, RrC27191_p1, RrC2745_p1, RrC27714_p1, RrC27778_p1, RrC2780_p3, RrC27845_p2, RrC28008_p1, RrC28113_p1,
RrC2823_p4, RrC2825_p1, RrC2840_p1, RrC2929_p2, RrC2943_p3, RrC2944_p3, RrC2951_p3, RrC29647_p1, RrC2_p1, RrC304_p4, RrC3112_p1, RrC31273_p1, RrC3137_p2, RrC3190_p2, RrC3253_p5, RrC3336_p2, RrC3348_p2, RrC3394_p1, RrC3395_p2, RrC3396_p3, RrC34219_p1, RrC3511_p1, RrC3520_p1, RrC3531_p4, RrC35347_p1,
RrC3537_p3, RrC369_p4, RrC37080_p1, RrC3709_p4, RrC3713_p1, RrC3739_p1, RrC3770_p2, RrC377_p10, RrC3818_p1, RrC3826_p4, RrC38621_p1, RrC3877_p1, RrC3920_p2, RrC3975_p2, RrC397_p4, RrC397_p5, RrC4045_p1, RrC4074_p1, RrC408_p2, RrC416_p10, RrC41836_p1, RrC4195_p1, RrC41980_p1, RrC42360_p1, RrC4264_p4,
RrC4372_p2, RrC441_p1, RrC4423_p1, RrC4438_p3, RrC4446_p1, RrC4446_p2, RrC4449_p1, RrC4542_p1, RrC4583_p1, RrC4583_p2, RrC4646_p2, RrC4652_p1, RrC46877_p1, RrC468_p1, RrC4731_p1, RrC4780_p2, RrC4790_p4, RrC481_p5, RrC4857_p1, RrC4889_p1, RrC4905_p2, RrC5036_p2, RrC5095_p1, RrC51078_p1, RrC5124_p3,
RrC5131_p3, RrC5173_p2, RrC5259_p2, RrC5285_p2, RrC5288_p1, RrC5382_p4, RrC5421_p4, RrC5435_p1, RrC545_p3, RrC5466_p1, RrC5473_p3, RrC555_p8, RrC5584_p2, RrC5590_p4, RrC5595_p1, RrC561_p6, RrC565_p8, RrC574_p1, RrC5849_p1, RrC5857_p2, RrC5871_p2, RrC5976_p1, RrC6029_p1, RrC6079_p1, RrC607_p1,
RrC6105_p1, RrC61_p6, RrC6214_p1, RrC6249_p1, RrC63_p13, RrC6651_p1, RrC6680_p1, RrC6682_p1, RrC66_p9, RrC6811_p1, RrC6856_p3, RrC6868_p1, RrC688_p7, RrC6895_p2, RrC6908_p2, RrC6933_p2, RrC698_p2, RrC6_p3, RrC7047_p1, RrC718_p5, RrC7206_p1, RrC731_p1, RrC7355_p2, RrC7453_p1, RrC7561_p2,
RrC757_p3, RrC7587_p2, RrC7613_p1, RrC763_p1, RrC766_p2, RrC7798_p2, RrC8019_p1, RrC806_p7, RrC8164_p1, RrC8176_p1, RrC81_p2, RrC8255_p1, RrC825_p6, RrC8294_p1, RrC8440_p1, RrC848_p2, RrC8494_p2, RrC8505_p1, RrC85_p2, RrC8620_p1, RrC8650_p3, RrC8682_p1, RrC8687_p2, RrC8775_p2, RrC8911_p2,
RrC894_p8, RrC8_p18, RrC900_p7, RrC902_p3, RrC9056_p1, RrC9093_p2, RrC9126_p1, RrC916_p4, RrC933_p3, RrC9440_p3, RrC9463_p1, RrC953_p2, RrC959_p7, RrC9660_p3, RrC974_p1, RrC993_p3
